Peptidoglycan biosynthesis - Actinomyces howellii
KEGG pathway ahw00550
Organism: Actinomyces howellii (Prokaryotes > Bacteria > Actinomycetota > Actinomyces)
Derived from the reference map by orthology, which does not show that the pathway is active here.
Class: Metabolism > Glycan biosynthesis and metabolism

Reactions:
* UDP-N-acetyl-alpha-D-glucosamine => UDP-N-acetyl-3-(1-carboxyvinyl)-D-glucosamine. Phosphoenolpyruvate + UDP-N-acetyl-alpha-D-glucosamine <=> UDP-N-acetyl-3-(1-carboxyvinyl)-D-glucosamine + Orthophosphate (R00660, EC 2.5.1.7). Catalysed by UDP-N-acetylglucosamine 1-carboxyvinyltransferase: murA1 (NCTC11636_00094).
* UDP-N-acetyl-3-(1-carboxyvinyl)-D-glucosamine => UDP-N-acetylmuramate. UDP-N-acetylmuramate + NAD+ <=> UDP-N-acetyl-3-(1-carboxyvinyl)-D-glucosamine + NADH + H+ (R03191, EC 1.3.1.98). Catalysed by UDP-N-acetylmuramate dehydrogenase: murB (NCTC11636_01163).
* UDP-N-acetylmuramate => UDP-N-acetylmuramoyl-L-alanine. ATP + UDP-N-acetylmuramate + L-Alanine <=> ADP + Orthophosphate + UDP-N-acetylmuramoyl-L-alanine (R03193, EC 6.3.2.8). Catalysed by UDP-N-acetylmuramate--alanine ligase: murC (NCTC11636_00731).
* UDP-N-acetylmuramoyl-L-alanine => UDP-N-acetylmuramoyl-L-alanyl-D-glutamate. ATP + UDP-N-acetylmuramoyl-L-alanine + D-Glutamate <=> ADP + Orthophosphate + UDP-N-acetylmuramoyl-L-alanyl-D-glutamate (R02783, EC 6.3.2.9). Catalysed by UDP-N-acetylmuramoylalanine--D-glutamate ligase: murD (NCTC11636_00734).
* UDP-N-acetylmuramoyl-L-alanyl-gamma-D-glutamyl-L-lysine + D-Alanyl-D-alanine => UDPMurNAc(oyl-L-Ala-D-gamma-Glu-L-Lys-D-Ala-D-Ala). ATP + UDP-N-acetylmuramoyl-L-alanyl-gamma-D-glutamyl-L-lysine + D-Alanyl-D-alanine <=> ADP + Orthophosphate + UDPMurNAc(oyl-L-Ala-D-gamma-Glu-L-Lys-D-Ala-D-Ala) (R04573, EC 6.3.2.10). Catalysed by UDP-N-acetylmuramoyl-tripeptide--D-alanyl-D-alanine ligase: murF (NCTC11636_00736).
* UDPMurNAc(oyl-L-Ala-D-gamma-Glu-L-Lys-D-Ala-D-Ala) + di-trans,poly-cis-Undecaprenyl phosphate => MurAc(oyl-L-Ala-D-gamma-Glu-L-Lys-D-Ala-D-Ala)-diphospho-undecaprenol. UDPMurNAc(oyl-L-Ala-D-gamma-Glu-L-Lys-D-Ala-D-Ala) + di-trans,poly-cis-Undecaprenyl phosphate <=> UMP + MurAc(oyl-L-Ala-D-gamma-Glu-L-Lys-D-Ala-D-Ala)-diphospho-undecaprenol (R05629, EC 2.7.8.13). Catalysed by phospho-N-acetylmuramoyl-pentapeptide-transferase: mraY (NCTC11636_00735).
* MurAc(oyl-L-Ala-D-gamma-Glu-L-Lys-D-Ala-D-Ala)-diphospho-undecaprenol => Undecaprenyl-diphospho-N-acetylmuramoyl-(N-acetylglucosamine)-L-alanyl-gamma-D-glutamyl-L-lysyl-D-alanyl-D-alanine. MurAc(oyl-L-Ala-D-gamma-Glu-L-Lys-D-Ala-D-Ala)-diphospho-undecaprenol + UDP-N-acetyl-alpha-D-glucosamine <=> Undecaprenyl-diphospho-N-acetylmuramoyl-(N-acetylglucosamine)-L-alanyl-gamma-D-glutamyl-L-lysyl-D-alanyl-D-alanine + UDP (R05662, EC 2.4.1.227). Catalysed by UDP-N-acetylglucosamine--N-acetylmuramyl-(pentapeptide) pyrophosphoryl-undecaprenol N-acetylglucosamine transferase: murG (NCTC11636_00732).
* Undecaprenyl-diphospho-N-acetylmuramoyl-(N-acetylglucosamine)-L-alanyl-gamma-D-glutamyl-L-lysyl-D-alanyl-D-alanine => Undecaprenyl-diphospho-N-acetylmuramoyl-(N-acetylglucosamine)-L-alanyl-D-isoglutaminyl-L-lysyl-D-alanyl-D-alanine. ATP + Undecaprenyl-diphospho-N-acetylmuramoyl-(N-acetylglucosamine)-L-alanyl-gamma-D-glutamyl-L-lysyl-D-alanyl-D-alanine + Ammonia <=> ADP + Orthophosphate + Undecaprenyl-diphospho-N-acetylmuramoyl-(N-acetylglucosamine)-L-alanyl-D-isoglutaminyl-L-lysyl-D-alanyl-D-alanine (R05030, EC 6.3.5.13). Catalysed by lipid II isoglutaminyl synthase (glutamine-hydrolysing): NCTC11636_01891; lipid II isoglutaminyl synthase (glutamine-hydrolysing): NCTC11636_01892.
* UDP-N-acetylmuramoyl-L-alanyl-D-glutamate => UDP-N-acetylmuramoyl-L-alanyl-gamma-D-glutamyl-meso-2,6-diaminopimelate. ATP + UDP-N-acetylmuramoyl-L-alanyl-D-glutamate + meso-2,6-Diaminoheptanedioate <=> ADP + Orthophosphate + UDP-N-acetylmuramoyl-L-alanyl-gamma-D-glutamyl-meso-2,6-diaminopimelate (R02788, EC 6.3.2.13). Catalysed by UDP-N-acetylmuramoyl-L-alanyl-D-glutamate--2,6-diaminopimelate ligase: murE (NCTC11636_00737).
* UDP-N-acetylmuramoyl-L-alanyl-gamma-D-glutamyl-meso-2,6-diaminopimelate + D-Alanyl-D-alanine => UDP-N-acetylmuramoyl-L-alanyl-D-glutamyl-6-carboxy-L-lysyl-D-alanyl-D-alanine. ATP + UDP-N-acetylmuramoyl-L-alanyl-gamma-D-glutamyl-meso-2,6-diaminopimelate + D-Alanyl-D-alanine <=> ADP + Orthophosphate + UDP-N-acetylmuramoyl-L-alanyl-D-glutamyl-6-carboxy-L-lysyl-D-alanyl-D-alanine (R04617, EC 6.3.2.10). Catalysed by UDP-N-acetylmuramoyl-tripeptide--D-alanyl-D-alanine ligase: murF.
* UDP-N-acetylmuramoyl-L-alanyl-D-glutamyl-6-carboxy-L-lysyl-D-alanyl-D-alanine + di-trans,poly-cis-Undecaprenyl phosphate => Undecaprenyl-diphospho-N-acetylmuramoyl-L-alanyl-D-glutamyl-meso-2,6-diaminopimeloyl-D-alanyl-D-alanine. UDP-N-acetylmuramoyl-L-alanyl-D-glutamyl-6-carboxy-L-lysyl-D-alanyl-D-alanine + di-trans,poly-cis-Undecaprenyl phosphate <=> UMP + Undecaprenyl-diphospho-N-acetylmuramoyl-L-alanyl-D-glutamyl-meso-2,6-diaminopimeloyl-D-alanyl-D-alanine (R05630, EC 2.7.8.13). Catalysed by phospho-N-acetylmuramoyl-pentapeptide-transferase: mraY.
* Undecaprenyl-diphospho-N-acetylmuramoyl-L-alanyl-D-glutamyl-meso-2,6-diaminopimeloyl-D-alanyl-D-alanine => Undecaprenyl-diphospho-N-acetylmuramoyl-(N-acetylglucosamine)-L-alanyl-D-glutamyl-meso-2,6-diaminopimeloyl-D-alanyl-D-alanine. Undecaprenyl-diphospho-N-acetylmuramoyl-L-alanyl-D-glutamyl-meso-2,6-diaminopimeloyl-D-alanyl-D-alanine + UDP-N-acetyl-alpha-D-glucosamine <=> Undecaprenyl-diphospho-N-acetylmuramoyl-(N-acetylglucosamine)-L-alanyl-D-glutamyl-meso-2,6-diaminopimeloyl-D-alanyl-D-alanine + UDP (R05032, EC 2.4.1.227). Catalysed by UDP-N-acetylglucosamine--N-acetylmuramyl-(pentapeptide) pyrophosphoryl-undecaprenol N-acetylglucosamine transferase: murG.
* UDP-N-acetyl-3-(1-carboxyvinyl)-D-glucosamine => UDP-N-acetylmuramate. UDP-N-acetylmuramate + NADP+ <=> UDP-N-acetyl-3-(1-carboxyvinyl)-D-glucosamine + NADPH + H+ (R03192, EC 1.3.1.98). Catalysed by UDP-N-acetylmuramate dehydrogenase: murB.
* D-Alanine <=> D-Alanyl-D-alanine. ATP + 2 D-Alanine <=> ADP + Orthophosphate + D-Alanyl-D-alanine (R01150, EC 6.3.2.4). Catalysed by D-alanine-D-alanine ligase: ddl (NCTC11636_00098), ddlB (NCTC11636_01718).
* trans,trans-Farnesyl diphosphate => di-trans,poly-cis-Undecaprenyl diphosphate. trans,trans-Farnesyl diphosphate + 8 Isopentenyl diphosphate <=> di-trans,poly-cis-Undecaprenyl diphosphate + 8 Diphosphate (R06447, EC 2.5.1.31). Catalysed by undecaprenyl diphosphate synthase: uppS (NCTC11636_00574).
* di-trans,poly-cis-Undecaprenyl diphosphate => di-trans,poly-cis-Undecaprenyl phosphate. di-trans,poly-cis-Undecaprenyl diphosphate + H2O <=> di-trans,poly-cis-Undecaprenyl phosphate + Orthophosphate (R05627, EC 3.6.1.27). Catalysed by undecaprenyl-diphosphatase: uppP (NCTC11636_02420).

Other genes on the map:
* ftsW_1 (NCTC11636_00733): Cell division protein FtsW [K03588; EC 2.4.99.28]
* ftsW_2 (NCTC11636_01688): Cell division protein FtsW [K03588; EC 2.4.99.28]
* penA (NCTC11636_00738): Penicillin-binding protein 2 [K03587; EC 3.4.16.4]
* pbpA (NCTC11636_01689): Penicillin-binding protein A [K05364]
* dacB (NCTC11636_01249): D-alanyl-D-alanine carboxypeptidase dacB precursor [K07259; EC 3.4.16.4, 3.4.21.-]
